MapMan bin: Protein modification > phosphorylation > protein serine/threonine phosphatase superfamily
Species: Medicago truncatula
Database: MapMan bin assignment (PLAZA 5.0)
Identifier: 18.4.25
Parent bin: Protein modification > phosphorylation
Child terms with annotated genes: Protein modification > phosphorylation > protein serine/threonine phosphatase superfamily > PPP Fe-Zn-dependent phosphatase families (47); Protein modification > phosphorylation > protein serine/threonine phosphatase superfamily > PPM/PP2C Mn/Mg-dependent phosphatase families (74)

Protein modification > phosphorylation > protein serine/threonine phosphatase superfamily > PPP Fe-Zn-dependent phosphatase families (47):
Medtr1g011460 Medtr1g039380 Medtr1g040810 Medtr1g043240 Medtr1g062950 Medtr1g074880 Medtr1g075800 Medtr1g079950 Medtr1g080030 Medtr1g089370 Medtr1g111270 Medtr1g111570 Medtr1g112940 Medtr2g034560 Medtr2g087530 Medtr2g099710 Medtr2g100130 Medtr2g100160 Medtr2g100370 Medtr3g080070 Medtr3g086010 Medtr3g107980 Medtr3g452710 Medtr4g050540 Medtr4g077610
Medtr4g113020 Medtr4g119230 Medtr4g121890 Medtr5g037200 Medtr5g072900 Medtr5g081230 Medtr5g093990 Medtr6g022720 Medtr6g084690 Medtr7g006040 Medtr7g102900 Medtr7g107310 Medtr7g112870 Medtr7g116150 Medtr7g116380 Medtr8g005010 Medtr8g015880 Medtr8g062430 Medtr8g064720 Medtr8g072600 Medtr8g085610 Medtr8g098980

Protein modification > phosphorylation > protein serine/threonine phosphatase superfamily > PPM/PP2C Mn/Mg-dependent phosphatase families (74):
Medtr0015s0140, Medtr1g013400, Medtr1g014190, Medtr1g014640, Medtr1g015110, Medtr1g016620, Medtr1g019760, Medtr1g028300, Medtr1g067210, Medtr1g071370, Medtr1g083690, Medtr1g083750, Medtr1g085530, Medtr1g086350, Medtr1g106855, Medtr1g110210, Medtr1g112840, Medtr1g115570, Medtr1g116260, Medtr2g008850, Medtr2g033000, Medtr2g033910, Medtr2g040500, Medtr2g078760, Medtr2g090190,
Medtr2g093685, Medtr2g435550, Medtr3g032590, Medtr3g032660, Medtr3g032700, Medtr3g068200, Medtr3g074610, Medtr3g091060, Medtr3g101540, Medtr3g104710, Medtr3g105730, Medtr3g105880, Medtr3g107880, Medtr3g464650, Medtr3g464700, Medtr4g007440, Medtr4g013295, Medtr4g037470, Medtr4g063905, Medtr4g076560, Medtr4g094208, Medtr4g094542, Medtr4g098650, Medtr4g113480, Medtr4g116420,
Medtr4g119830, Medtr4g120410, Medtr4g123080, Medtr4g125810, Medtr5g009370, Medtr5g024340, Medtr5g063940, Medtr5g071550, Medtr5g080680, Medtr7g021530, Medtr7g029240, Medtr7g060770, Medtr7g070510, Medtr7g080170, Medtr7g081020, Medtr7g090530, Medtr7g090550, Medtr7g100240, Medtr7g112430, Medtr7g112490, Medtr8g017240, Medtr8g074930, Medtr8g102550, Medtr8g463130
